Propanoate degradation in Tersicoccus phoenicis

Class: Organic acid metabolism. Proteins placed by automatic annotation (unreviewed entries).

Member: aconitate hydratase (EC 4.2.1.3). Genes: acnA (BKD30_00075, A0A1R1LQ11)
  citrate = D-threo-isocitrate [RHEA:10336]
Member: methylisocitrate lyase (EC 4.1.3.30). Genes: BKD30_12595 (A0A1R1L7D4)
  (2S,3R)-3-hydroxybutane-1,2,3-tricarboxylate = pyruvate + succinate [RHEA:16809]
Member: 3-isopropylmalate dehydratase (EC 4.2.1.33). Genes: leuC (BKD30_01925, A0A1R1LLC9)
  (2R,3S)-3-isopropylmalate = (2S)-2-isopropylmalate [RHEA:32287]
